Cell cycle organisation > mitosis and meiosis > sister chromatid separation > cohesin establishment > N-acetyltransferase cohesin cofactor (CTF7)
Eragrostis curvula, MapMan bin assignment (PLAZA 5.0)

Identifier: 13.3.4.3.3
Parent bin: Cell cycle organisation > mitosis and meiosis > sister chromatid separation > cohesin establishment

Genes assigned to this bin (3):
- EJB05_38521
- EJB05_38885
- EJB05_52723
